# Solute transport > carrier-mediated transport > BART superfamily > BASS family

Organism: Setaria viridis
Source: MapMan bin assignment (PLAZA 5.0)

Solute transport > carrier-mediated transport > BART superfamily > BASS family > 2-keto acid transporter (BAT) (6):
- LOC117851361 (probable sodium/metabolite cotransporter BASS3, chloroplastic)
- LOC117859279 (probable sodium/metabolite cotransporter BASS1, chloroplastic)
- LOC117838249 (probable sodium/metabolite cotransporter BASS1, chloroplastic)
- LOC117862766 (probable sodium/metabolite cotransporter BASS1, chloroplastic)
- Sevir.2G288500
- LOC117857047 (probable sodium/metabolite cotransporter BASS2, chloroplastic)

Solute transport > carrier-mediated transport > BART superfamily > BASS family > small solute transporter (BASS) (1):
- LOC117852740 (probable sodium/metabolite cotransporter BASS4, chloroplastic)

Identifier: 24.2.5.1
Parent bin: Solute transport > carrier-mediated transport > BART superfamily
Child terms with annotated genes: Solute transport > carrier-mediated transport > BART superfamily > BASS family > 2-keto acid transporter (BAT) (6); Solute transport > carrier-mediated transport > BART superfamily > BASS family > small solute transporter (BASS) (1)
